Lanosterol biosynthesis in Arachis duranensis

Class: Terpene metabolism. Proteins placed by automatic annotation (unreviewed entries).

Sub-pathway: lanosterol from farnesyl diphosphate
Step 1 of 3: squalene synthase (EC 2.5.1.21). Genes: LOC107458988 (A0A6P4AXK1), LOC107476630 (A0A6P5N6U0)
  2 (2E,6E)-farnesyl diphosphate + NADH + H(+) = squalene + 2 diphosphate + NAD(+) [RHEA:32299]
  2 (2E,6E)-farnesyl diphosphate + NADPH + H(+) = squalene + 2 diphosphate + NADP(+) [RHEA:32295]
Step 2 of 3: squalene monooxygenase (EC 1.14.14.17). Genes: LOC107468743 (A0A6P4C8U9), LOC107495824 (A0A6P4DXS4)
  squalene + reduced [NADPH--hemoprotein reductase] + O2 = (S)-2,3-epoxysqualene + oxidized [NADPH--hemoprotein reductase] + H2O + H(+) [RHEA:25282]
